Siroheme biosynthesis in Rubellimicrobium mesophilum DSM 19309

Class: Porphyrin-containing compound metabolism. Proteins placed by automatic annotation (unreviewed entries).

Sub-pathway: sirohydrochlorin from precorrin-2
Step 1 of 1: precorrin-2 dehydrogenase (EC 1.3.1.76). Genes: Rumeso_02556 (A0A017HPT0)
  precorrin-2 + NAD(+) = sirohydrochlorin + NADH + 2 H(+) [RHEA:15613]

Not placed at a step:
Other members. Genes: Rumeso_01699 (A0A017HQS9)
